XMP biosynthesis via de novo pathway in Tetzosporium hominis

Class: Purine metabolism. Proteins placed by automatic annotation (unreviewed entries).

Sub-pathway: XMP from IMP
Step 1 of 1: IMP dehydrogenase (EC 1.1.1.205). Genes: guaB (CF394_08315, A0A264W377)
  IMP + NAD(+) + H2O = XMP + NADH + H(+) [RHEA:11708]
